Valine, leucine, and isoleucine metabolism in Tetrasphaera jenkinsii Ben 74
Subsystem of EMBL GEMs Tetrasphaera jenkinsii Ben 74, a genome-scale metabolic model of Tetrasphaera jenkinsii Ben 74. It holds 18 reactions and 15 genes.
The model file names no subsystems; reactions are grouped by the subsystem or pathway that their identifiers have in BiGG, VMH, KEGG or MetaCyc, so a group may be only a fragment of its pathway.

1. 3-hydroxyisobutyryl-CoA hydrolase, EC 3.1.2.4
   H2O + (S)-3-Hydroxyisobutyryl-CoA → CoA + H+ + 3-Hydroxy-2-methylpropanoate  (cytosol)

2. 3-hydroxyisobutyrate dehydrogenase, EC 1.1.1.35
   NAD+ + 3-Hydroxy-2-methylpropanoate → H+ + NADH + (S)-Methylmalonate semialdehyde  (cytosol)

3. Acetolactate synthase, EC 2.2.1.6
   H+ + 2 Pyruvate → (S)-2-Acetolactate + CO2  (cytosol)
   Genes: (WP_048544274.1 and WP_048546775.1) or (WP_048544274.1 and WP_084733529.1)

4. Ketol-acid reductoisomerase (2,3-dihydroxy-3-methylbutanoate), EC 1.1.1.86
   (R)-2,3-Dihydroxy-3-methylbutanoate + NADP+ ⇌ (S)-2-Acetolactate + H+ + NADPH  (cytosol)
   Genes: WP_048544272.1

5. Acyl CoA dehydrogenase  isobutyryl CoA, EC 1.3.99.2
   O2 + 2 Isobutyryl-CoA → 2 H2O + 2 2-Methylprop-2-enoyl-CoA  (cytosol)
   Genes: WP_048545963.1

6. Dihydroxy-acid dehydratase (2,3-dihydroxy-3-methylbutanoate), EC 4.2.1.9
   (R)-2,3-Dihydroxy-3-methylbutanoate → 3-Methyl-2-oxobutanoate + H2O  (cytosol)
   Genes: WP_048546924.1 or WP_084733530.1

7. 2-isopropylmalate synthase, EC 2.3.3.13
   3-Methyl-2-oxobutanoate + Acetyl-CoA + H2O → 3-Carboxy-3-hydroxy-4-methylpentanoate + CoA + H+  (cytosol)
   Genes: WP_048544240.1 or WP_048545614.1

8. 2-isopropylmalate hydratase, EC 4.2.1.33
   2-Isopropylmaleate + H2O ⇌ 3-Carboxy-3-hydroxy-4-methylpentanoate  (cytosol)
   Genes: WP_048544226.1 and WP_048544228.1

9. Valine transaminase, EC 2.6.1.6
   2-Oxoglutarate + L-Valine ⇌ 3-Methyl-2-oxobutanoate + L-Glutamate  (cytosol)
   Genes: WP_048544242.1 or WP_048548987.1

10. Isoleucine transaminase, EC 2.6.1.42
   2-Oxoglutarate + L-Isoleucine ⇌ (S)-3-Methyl-2-oxopentanoate + L-Glutamate  (cytosol)
   Genes: WP_048544242.1 or WP_048548987.1

11. Leucine transaminase, EC 2.6.1.67
   2-Oxoglutarate + L-Leucine ⇌ 4-Methyl-2-oxopentanoate + L-Glutamate  (cytosol)
   Genes: WP_048544242.1 or WP_048548987.1

12. 3-isopropylmalate dehydrogenase, EC 1.1.1.85
   3-Carboxy-2-hydroxy-4-methylpentanoate + NAD+ → 3-Carboxy-4-methyl-2-oxopentanoate + H+ + NADH  (cytosol)
   Genes: WP_048544260.1

13. 2-Oxo-4-methyl-3-carboxypentanoate decarboxylation, EC 1.1.1.85
   3-Carboxy-4-methyl-2-oxopentanoate + H+ → 4-Methyl-2-oxopentanoate + CO2  (cytosol)
   Genes: none (spontaneous)

14. 3-isopropylmalate dehydratase, EC 4.2.1.33
   3-Carboxy-2-hydroxy-4-methylpentanoate ⇌ 2-Isopropylmaleate + H2O  (cytosol)
   Genes: WP_048544226.1 and WP_048544228.1

15. L-threonine deaminase, EC 4.3.1.19
   L-Threonine → 2-Oxobutanoate + Ammonium  (cytosol)
   Genes: WP_048548467.1

16. 2-aceto-2-hydroxybutanoate synthase, EC 2.2.1.6
   2-Oxobutanoate + H+ + Pyruvate → (S)-2-Aceto-2-hydroxybutanoate + CO2  (cytosol)

17. Ketol-acid reductoisomerase (2-Acetolactate), EC 1.1.1.86
   (S)-2-Aceto-2-hydroxybutanoate + H+ + NADPH ⇌ (R)-2,3-Dihydroxy-3-methylpentanoate + NADP+  (cytosol)
   Genes: WP_048544272.1

18. Dihydroxy-acid dehydratase (2,3-dihydroxy-3-methylpentanoate), EC 4.2.1.9
   (R)-2,3-Dihydroxy-3-methylpentanoate → (S)-3-Methyl-2-oxopentanoate + H2O  (cytosol)
   Genes: WP_048546924.1 or WP_084733530.1

Genes: WP_048544274.1, WP_048546775.1, WP_084733529.1, WP_048545963.1, WP_048546924.1, WP_084733530.1, WP_048544242.1, WP_048548987.1, WP_048544260.1, WP_048544226.1, WP_048544228.1, WP_048544240.1, WP_048545614.1, WP_048544272.1, WP_048548467.1